Pathway: Sulfur relay system - Bermanella marisrubri
KEGG pathway bmar04122
Organism: Bermanella marisrubri (Prokaryotes > Bacteria > other Gammaproteobacteria > Bermanella)
The steps and any description are KEGG's general ones. This genome's genes are matched to them by orthology.
Only part of this genome's gene assignments is listed here.
Class: Genetic Information Processing > Folding, sorting and degradation

## Interactions and regulation (reference wiring, genes placed by orthology)
- Key: -> activation, -| inhibition, => induced expression, =| repressed expression, --- binding, -+- dissociation, ..> indirect effect, -/- lost interaction, ... state change.
- HF888_03035 [iscS] -> HF888_14715 [TST]
- moaD --- moeB
- moaD -> moaE
- HF888_03035 [iscS] -> moeB
- dsrH -> tusC
- tusD -> tusC; HF888_08525 [tusE]
- HF888_08525 [tusE] -> mnmA (binding/association)
- HF888_03035 [iscS] -> thiI

## Genes
- mnmA (HF888_07845): tRNA 2-thiouridine(34) synthase MnmA [K00566; EC 2.8.1.13]
- HF888_14715: sulfurtransferase [K01011; EC 2.8.1.1, 2.8.1.2]
- thiI (HF888_07980): tRNA 4-thiouridine(8) synthase ThiI [K03151; EC 2.8.1.4]
- thiS (HF888_05825): sulfur carrier protein [K03154]
- moaE (HF888_04030): molybdopterin synthase catalytic subunit MoaE [K03635; EC 2.8.1.12]
- moaD (HF888_04035): sulfur-carrier protein [K03636]
- moaC (HF888_04040): cyclic pyranopterin monophosphate synthase MoaC [K03637; EC 4.6.1.17]
- moaB (HF888_04045): molybdenum cofactor biosynthesis protein B [K03638; EC 2.7.7.75]
- moaA (HF888_11025): GTP 3',8-cyclase MoaA [K03639; EC 4.1.99.22]
- HF888_03035: IscS subfamily cysteine desulfurase [K04487; EC 2.8.1.7]
- tusD (HF888_08510): tRNA 2-thiouridine synthesizing protein D [K07235; EC 2.8.1.-]
- tusC (HF888_08515): tRNA 2-thiouridine synthesizing protein C [K07236]
- dsrH (HF888_08520): tRNA 2-thiouridine synthesizing protein B [K07237]
- HF888_08525: TusE/DsrC/DsvC family sulfur relay protein [K11179; EC 2.8.1.-]
- moeB (HF888_11565): molybdopterin-synthase adenylyltransferase MoeB [K21029; EC 2.7.7.80]
